A KEGG organism pathway
Organism: Pteropus alecto (black flying fox) (Eukaryotes > Animals > Mammals > Chiroptera)
Projected from a reference pathway through KEGG orthologs, so not all of it need apply to this organism.

Genes:
- CFTR (102884577): cystic fibrosis transmembrane conductance regulator [K05031; EC 5.6.1.6]
- ABCC8 (102883696): ATP-binding cassette subfamily C (CFTR/MRP) member 8 [K05032]
- ABCC9 (102891530): ATP-binding cassette sub-family C member 9 [K05033]
- ABCA1 (102885306): ATP-binding cassette, subfamily A (ABC1), member 1 [K05641]
- ABCA2 (102893185): ATP-binding cassette, subfamily A (ABC1), member 2 [K05642]
- ABCA4 (102895432): ATP-binding cassette, subfamily A (ABC1), member 4 [K05644]
- ABCA7 (102877693): ATP-binding cassette, subfamily A (ABC1), member 7 [K05645]
- ABCA12 (102893478): ATP-binding cassette, subfamily A (ABC1), member 12 [K05646]
- ABCA13 (102892670): ATP binding cassette, subfamily A (ABC1), member 13 [K05647]
- ABCA5 (102889074): ATP-binding cassette, subfamily A (ABC1), member 5 [K05648]
- ABCA6 (102889569): ATP-binding cassette, subfamily A (ABC1), member 6 [K05649]
- ABCA8 (102884829): ATP-binding cassette, subfamily A (ABC1), member 8 [K05650]
- ABCA9 (102889811): ATP-binding cassette, subfamily A (ABC1), member 9 [K05651]
- ABCA10 (102889320): ATP-binding cassette, subfamily A (ABC1), member 10 [K05652]
- TAP1 (102893312): antigen peptide transporter 1 [K05653; EC 7.4.2.14]
- TAP2 (102894050): antigen peptide transporter 2 [K05654; EC 7.4.2.14]
- ABCB8 (102879685): ATP-binding cassette, subfamily B (MDR/TAP), member 8 [K05655]
- ABCB9 (102878889): ATP-binding cassette, subfamily B (MDR/TAP), member 9 [K05656]
- ABCB10 (102891723): ATP-binding cassette, subfamily B (MDR/TAP), member 10 [K05657]
- ABCB1 (102879811): multidrug resistance protein 1 isoform X1 [K05658; EC 7.6.2.2]
- 102880063: phosphatidylcholine translocator ABCB4 isoform X1 [K05659; EC 7.6.2.2]
- ABCB5 (102894143): ATP-binding cassette, subfamily B (MDR/TAP), member 5 [K05660]
- ABCB6 (102880827): ATP-binding cassette, subfamily B (MDR/TAP), member 6 [K05661]
- ABCB7 (102884603): ATP-binding cassette, subfamily B (MDR/TAP), member 7 [K05662]
- ABCB11 (102897304): bile salt export pump isoform X2 [K05664]
- ABCC1 (102892429): multidrug resistance-associated protein 1 [K05665; EC 7.6.2.3]
- ABCC2 (102894298): ATP-binding cassette, subfamily C (CFTR/MRP), member 2 [K05666]
- ABCC5 (102894715): ATP-binding cassette, subfamily C (CFTR/MRP), member 5 [K05668]
- ABCC6 (102892669): ATP-binding cassette, subfamily C (CFTR/MRP), member 6 [K05669]
- ABCC11 (102880493): ATP-binding cassette, subfamily C (CFTR/MRP), member 11 [K05671]
- ABCC12 (102880238): ATP-binding cassette, subfamily C (CFTR/MRP), member 12 [K05672]
- ABCC4 (102883988): multidrug resistance-associated protein 4 isoform X1 [K05673]
- ABCC10 (102894722): ATP-binding cassette, subfamily C (CFTR/MRP), member 10 [K05674]
- ABCD1 (102885095): ATP-binding cassette sub-family D member 1 [K05675; EC 7.6.2.4]
- ABCD2 (102879184): ATP-binding cassette sub-family D member 2 [K05676; EC 7.6.2.4]
- ABCD3 (102894512): ATP-binding cassette sub-family D member 3 isoform X2 [K05677; EC 7.6.2.4]
- ABCD4 (102887307): ATP-binding cassette sub-family D member 4 isoform X1 [K05678; EC 7.6.2.8]
- ABCG1 (102883930): ATP-binding cassette, subfamily G (WHITE), member 1 [K05679]
- ABCG4 (102894484): ATP-binding cassette, subfamily G (WHITE), member 4 [K05680]
- ABCG2 (102890487): ATP-binding cassette sub-family G member 2 isoform X3 [K05681]
- 102890879: ATP-binding cassette sub-family G member 2 [K05681]
- ABCG5 (102877887): ATP-binding cassette, subfamily G (WHITE), member 5 (sterolin 1) [K05683]
- ABCG8 (102895394): ATP-binding cassette, subfamily G (WHITE), member 8 (sterolin 2) [K05684]

Name of this pathway: ABC transporters - Pteropus alecto (black flying fox)
KEGG pathway pale02010
Class: Environmental Information Processing > Membrane transport
